Amino sugar and nucleotide sugar metabolism - Vreelandella sulfidaeris
KEGG pathway hsr00520
Organism: Vreelandella sulfidaeris (Prokaryotes > Bacteria > other Gammaproteobacteria > Vreelandella)
Genes are placed on KEGG's reference pathway by orthology. The organism may not use every step.
Class: Metabolism > Glycan biosynthesis and metabolism

GDP-Man biosynthesis, Fru-6P => GDP-Man (module M01000, complete in this genome)
(1) D-Fructose 6-phosphate <=> D-Mannose 6-phosphate. D-Mannose 6-phosphate <=> D-Fructose 6-phosphate (R00772, EC 5.3.1.8). Catalysed by mannose-6-phosphate isomerase: HSBAA_15660.
(2) D-Mannose 6-phosphate <=> D-Mannose 1-phosphate (R01818, EC 5.4.2.8). Catalysed by phosphomannomutase / phosphoglucomutase: HSBAA_06920.
(3) D-Mannose 1-phosphate <=> GDP-mannose. GTP + D-Mannose 1-phosphate <=> Diphosphate + GDP-mannose (R00885, EC 2.7.7.13). Catalysed by mannose-1-phosphate guanylyltransferase: HSBAA_15650.

UDP-MurNAc biosynthesis, Fru-6P => UDP-MurNAc (module M00995, partly present)
(1) D-Fructose 6-phosphate => D-Glucosamine 6-phosphate. Reaction R00768. No gene is listed for this step.
(2) D-Glucosamine 6-phosphate <=> alpha-D-Glucosamine 1-phosphate. alpha-D-Glucosamine 1-phosphate <=> D-Glucosamine 6-phosphate (R02060, EC 5.4.2.10). Catalysed by phosphoglucosamine mutase: glmM (HSBAA_20740).
(3) alpha-D-Glucosamine 1-phosphate => N-Acetyl-alpha-D-glucosamine 1-phosphate. Acetyl-CoA + alpha-D-Glucosamine 1-phosphate <=> CoA + N-Acetyl-alpha-D-glucosamine 1-phosphate (R05332, EC 2.3.1.157). Catalysed by bifunctional UDP-N-acetylglucosamine pyrophosphorylase / glucosamine-1-phosphate N-acetyltransferase: HSBAA_66420.
(4) N-Acetyl-alpha-D-glucosamine 1-phosphate => UDP-N-acetyl-alpha-D-glucosamine. UTP + N-Acetyl-alpha-D-glucosamine 1-phosphate <=> Diphosphate + UDP-N-acetyl-alpha-D-glucosamine (R00416, EC 2.7.7.23). Catalysed by bifunctional UDP-N-acetylglucosamine pyrophosphorylase / glucosamine-1-phosphate N-acetyltransferase: HSBAA_66420.
(5) UDP-N-acetyl-alpha-D-glucosamine => UDP-N-acetyl-3-(1-carboxyvinyl)-D-glucosamine. Phosphoenolpyruvate + UDP-N-acetyl-alpha-D-glucosamine <=> UDP-N-acetyl-3-(1-carboxyvinyl)-D-glucosamine + Orthophosphate (R00660, EC 2.5.1.7). Catalysed by UDP-N-acetylglucosamine 1-carboxyvinyltransferase: murA (HSBAA_24310).
(6) UDP-N-acetyl-3-(1-carboxyvinyl)-D-glucosamine => UDP-N-acetylmuramate. UDP-N-acetylmuramate + NAD+ <=> UDP-N-acetyl-3-(1-carboxyvinyl)-D-glucosamine + NADH + H+ (R03191, EC 1.3.1.98). Catalysed by UDP-N-acetylmuramate dehydrogenase: HSBAA_63530, murB (HSBAA_25140). Alternatively: UDP-N-acetylmuramate + NADP+ <=> UDP-N-acetyl-3-(1-carboxyvinyl)-D-glucosamine + NADPH + H+ (R03192, EC 1.3.1.98). Catalysed by UDP-N-acetylmuramate dehydrogenase: HSBAA_63530, murB.

UDP-MurNAc biosynthesis, anhMurNAc => UDP-MurNAc (module M00996, partly present)
(1) 1,6-Anhydro-N-acetyl-beta-muramate => N-Acetylmuramic acid 6-phosphate. Reaction R12755. No gene is listed for this step.
(2) N-Acetylmuramic acid 6-phosphate => N-Acetylmuramate. N-Acetylmuramic acid 6-phosphate + H2O <=> N-Acetylmuramate + Orthophosphate (R11785, EC 3.1.3.105). Catalysed by N-acetyl-D-muramate 6-phosphate phosphatase: HSBAA_32170.
(3) N-Acetylmuramate => N-Acetylmuramic acid alpha-1-phosphate. N-Acetylmuramate + ATP <=> N-Acetylmuramic acid alpha-1-phosphate + ADP (R11024, EC 2.7.1.221). Catalysed by N-acetylmuramate 1-kinase: HSBAA_49550.
(4) N-Acetylmuramic acid alpha-1-phosphate => UDP-N-acetylmuramate. N-Acetylmuramic acid alpha-1-phosphate + UTP <=> UDP-N-acetylmuramate + Diphosphate (R11025, EC 2.7.7.99). Catalysed by N-acetyl-alpha-D-muramate 1-phosphate uridylyltransferase: mpg1 (HSBAA_49560).

UDP-Xyl/L-Ara biosynthesis, UDP-Glc => UDP-Xyl => UDP-L-Ala (module M00997, partly present)
(1) UDP-glucose => UDP-glucuronate. UDP-glucose + H2O + 2 NAD+ <=> UDP-glucuronate + 2 NADH + 2 H+ (R00286, EC 1.1.1.22). Catalysed by UDPglucose 6-dehydrogenase: HSBAA_63880, HSBAA_19300.
(2) UDP-glucuronate => UDP-D-xylose. UDP-glucuronate <=> UDP-D-xylose + CO2 (R01384, EC 4.1.1.35). Catalysed by UDP-glucuronate decarboxylase: HSBAA_63820.
(3) UDP-D-xylose <=> UDP-L-arabinose. Reaction R01473. No gene is listed for this step.

Further reactions
  alpha-D-Glucose 6-phosphate <=> D-Glucose 1-phosphate. D-Glucose 1-phosphate <=> alpha-D-Glucose 6-phosphate (R00959, EC 5.4.2.2). Catalysed by phosphomannomutase / phosphoglucomutase: HSBAA_06920.
  UDP-glucose <=> UDP-alpha-D-galactose (R00291, EC 5.1.3.2). Catalysed by UDP-glucose 4-epimerase: galE-1 (HSBAA_19330).
  N-Acetyl-D-glucosamine => N-Acetyl-alpha-D-glucosamine 1-phosphate. N-Acetyl-D-glucosamine + ATP <=> N-Acetyl-alpha-D-glucosamine 1-phosphate + ADP (R08968, EC 2.7.1.162, 2.7.1.-). Catalysed by N-acetylmuramate 1-kinase: HSBAA_49550.
  alpha-D-Glucose 6-phosphate <=> beta-D-Fructose 6-phosphate (R02740, EC 5.3.1.9). Catalysed by glucose-6-phosphate isomerase: HSBAA_39850, HSBAA_39860, pgi_2 (HSBAA_22970), pgi_1 (HSBAA_20790).
  alpha-D-Glucose 6-phosphate <=> D-Fructose 6-phosphate (R13199, EC 5.3.1.9). Catalysed by glucose-6-phosphate isomerase: HSBAA_39850, HSBAA_39860, pgi_2, pgi_1.
  D-Fructose => D-Fructose 6-phosphate. ATP + D-Fructose <=> ADP + D-Fructose 6-phosphate (R00760, EC 2.7.1.4). Catalysed by fructokinase: HSBAA_39370.

Other genes on the map
  wbpO (HSBAA_63640): nucleotide sugar dehydrogenase [K02474; EC 1.1.1.136, 1.1.1.-]
  HSBAA_07720: hypothetical protein [K00523; EC 1.17.1.1]

Modules complete in this genome
  GDP-Man biosynthesis, Fru-6P => GDP-Man (M01000)
